Pyridoxal 5'-phosphate salvage in Sphingomonas trueperi

Class: Cofactor metabolism. Proteins placed by automatic annotation (unreviewed entries).

Sub-pathway: pyridoxal 5'-phosphate from pyridoxine 5'-phosphate
Step 1 of 1: pyridoxal 5'-phosphate synthase (EC 1.4.3.5). Genes: pdxH (GGR89_000359, A0A7X5XVE8)
  pyridoxine 5'-phosphate + O2 = pyridoxal 5'-phosphate + H2O2 [RHEA:15149]
  pyridoxamine 5'-phosphate + O2 + H2O = pyridoxal 5'-phosphate + H2O2 + NH4(+) [RHEA:15817]
